One subsystem of EMBL GEMs Nocardia cyriacigeorgica GUH 2, a genome-scale metabolic model of Nocardia cyriacigeorgica GUH 2: 3 reactions and 10 genes.
The model file names no subsystems; reactions are grouped by the subsystem or pathway that their identifiers have in BiGG, VMH, KEGG or MetaCyc, so a group may be only a fragment of its pathway.

1. Acyl-CoA dehydrogenase (butanoyl-CoA), EC 1.3.99.2
   Crotonoyl-CoA + H+ + Nicotinamide adenine dinucleotide - reduced -> Butanoyl-CoA + Nicotinamide adenine dinucleotide  (cytosol)
   Genes: WP_014349344.1 or WP_014350653.1 or WP_014350805.1 or WP_014351210.1 or WP_014353024.1

2. Acyl-CoA dehydrogenase (hexanoyl-CoA), EC 1.3.1.44
   H+ + Trans-Hex-2-enoyl-CoA + Nicotinamide adenine dinucleotide - reduced -> Hexanoyl-CoA (n-C6:0CoA) + Nicotinamide adenine dinucleotide  (cytosol)
   Genes: WP_014349344.1 or WP_014350653.1 or WP_014351210.1

3. Fatty acid  CoA ligase  tetradecanoate
   ATP + Coenzyme A + Tetradecanoate (n-C14:0) -> AMP + Diphosphate + Tetradecanoyl-CoA (n-C14:0CoA)  (cytosol)
   Genes: WP_014350554.1 or WP_014351836.1 or WP_014352085.1 or WP_014352452.1 or WP_014353677.1

Subsystem: Fatty Acid Degradation